AGORA2 Paenisporosarcina sp TG 14: Unassigned
Organism: Paenisporosarcina sp TG 14
5 reactions and 6 genes.
Reactions are grouped by the subsystem they have in other AGORA2 strains.

1. Propanoate:CoA ligase (AMP-forming) irreversible (r0318i)
   ATP + H+ + Propionate -> Propinol adenylate + Diphosphate  (cytoplasm)
   Genes: C406_RS0104915 or C406_RS0107275

2. Propinol Adenylate:Coa Ligase (AMP-Forming) Ec:6.2.1.17 Ec:6.2.1.1 (r0220)
   Propinol adenylate + CoA <-> AMP + H+ + Propanoyl-CoA  (cytoplasm)
   Genes: C406_RS0104915 or C406_RS0107275
   MetaNetX MNXR5630

3. ATP:(R)-Glycerate 3-Phosphotransferase Ec:2.7.1.31 (r0339)
   ATP + D-glycerate -> 3-Phospho-D-glycerate + ADP + H+  (cytoplasm)
   Genes: C406_RS0100170 or C406_RS0111045 or C406_RS0105725
   MetaNetX MNXR2756

4. Isocitrate:NADP+ Oxidoreductase (Decarboxylating) Ec:1.1.1.42 (r0422)
   Isocitrate + NADP+ <-> oxalatosuccinate(3-) + H+ + NADPH  (cytoplasm)
   Genes: C406_RS0107075
   KEGG R01899; MetaNetX MNXR105340

5. Oxalosuccinate:NADP+ Oxidoreductase (Decarboxylating) Ec:1.1.1.42 (r0082)
   oxalatosuccinate(3-) + H+ -> 2-Oxoglutarate + CO2  (cytoplasm)
   Genes: C406_RS0107075
   KEGG R00268; MetaNetX MNXR105305